# Glycerophospholipid metabolism - Streptomyces nigra
KEGG pathway snz00564
Organism: Streptomyces nigra (Prokaryotes > Bacteria > Actinomycetota > Streptomyces)
Derived from the reference map by orthology, which does not show that the pathway is active here.
Only part of this genome's gene assignments is listed here.
Class: Metabolism > Lipid metabolism

Phosphatidylethanolamine (PE) biosynthesis, PA => PS => PE (module M00093, complete in this genome)
1) Phosphatidate => CDP-diacylglycerol. CTP + Phosphatidate <=> Diphosphate + CDP-diacylglycerol (R01799, EC 2.7.7.41). Catalysed by phosphatidate cytidylyltransferase: DC008_25300.
2) CDP-diacylglycerol => Phosphatidylserine. CDP-diacylglycerol + L-Serine <=> CMP + Phosphatidylserine (R01800, EC 2.7.8.8). Catalysed by CDP-diacylglycerol---serine O-phosphatidyltransferase: pssA (DC008_28345).
3) Phosphatidylserine => Phosphatidylethanolamine. Phosphatidylserine <=> Phosphatidylethanolamine + CO2 (R02055, EC 4.1.1.65). Catalysed by phosphatidylserine decarboxylase: DC008_28350.

Further reactions
- Phosphatidylcholine => Choline phosphate + 1,2-Diacyl-sn-glycerol. Phosphatidylcholine + H2O <=> 1,2-Diacyl-sn-glycerol + Choline phosphate (R01312, EC 3.1.4.3). Catalysed by phospholipase C: DC008_29335.
- sn-Glycero-3-phosphocholine => sn-Glycerol 3-phosphate + Choline. sn-Glycero-3-phosphocholine + H2O <=> Choline + sn-Glycerol 3-phosphate (R01030, EC 3.1.4.46). Catalysed by glycerophosphoryl diester phosphodiesterase: DC008_03630, DC008_05145, DC008_05850, DC008_08100, DC008_11520, DC008_17090, DC008_25420, DC008_34910.
- sn-Glycerol 3-phosphate <=> Glycerone phosphate. sn-Glycerol 3-phosphate + NAD+ <=> Glycerone phosphate + NADH + H+ (R00842, EC 1.1.1.94). Catalysed by glycerol-3-phosphate dehydrogenase (NAD(P)+): DC008_24990.
- 1-Acyl-sn-glycerol 3-phosphate => Phosphatidate. Phosphatidate + CoA <=> 1-Acyl-sn-glycerol 3-phosphate + Acyl-CoA (R02241, EC 2.3.1.51). Catalysed by 1-acyl-sn-glycerol-3-phosphate acyltransferase: DC008_04335, DC008_05855, DC008_06960, DC008_09010.
- Glycerone phosphate => sn-Glycerol 1-phosphate. sn-Glycerol 1-phosphate + NAD+ <=> Glycerone phosphate + NADH + H+ (R05679, EC 1.1.1.261). Catalysed by glycerol-1-phosphate dehydrogenase [NAD(P)+]: DC008_29620.
- Glycerone phosphate => sn-Glycerol 1-phosphate. sn-Glycerol 1-phosphate + NADP+ <=> Glycerone phosphate + NADPH + H+ (R05680, EC 1.1.1.261). Catalysed by glycerol-1-phosphate dehydrogenase [NAD(P)+]: DC008_29620.
- sn-Glycerol 3-phosphate <=> Glycerone phosphate. sn-Glycerol 3-phosphate + NADP+ <=> Glycerone phosphate + NADPH + H+ (R00844, EC 1.1.1.94). Catalysed by glycerol-3-phosphate dehydrogenase (NAD(P)+): DC008_24990.
- sn-Glycerol 3-phosphate <=> Glycerone phosphate. sn-Glycerol 3-phosphate + FAD <=> Glycerone phosphate + FADH2 (R00848, EC 1.1.5.3). Catalysed by glycerol-3-phosphate dehydrogenase: DC008_06355, DC008_21190, DC008_32195.
- Phosphatidylethanolamine => Ethanolamine phosphate + 1,2-Diacyl-sn-glycerol. Phosphatidylethanolamine + H2O <=> 1,2-Diacyl-sn-glycerol + Ethanolamine phosphate (R02052, EC 3.1.4.3). Catalysed by phospholipase C: DC008_29335.
- sn-Glycero-3-phosphoethanolamine => Ethanolamine + sn-Glycerol 3-phosphate. sn-Glycero-3-phosphoethanolamine + H2O <=> Ethanolamine + sn-Glycerol 3-phosphate (R01470, EC 3.1.4.46). Catalysed by glycerophosphoryl diester phosphodiesterase: DC008_03630, DC008_05145, DC008_05850, DC008_08100, DC008_11520, DC008_17090, DC008_25420, DC008_34910.
- CDP-diacylglycerol => Phosphatidylglycerophosphate. CDP-diacylglycerol + sn-Glycerol 3-phosphate <=> CMP + Phosphatidylglycerophosphate (R01801, EC 2.7.8.5). Catalysed by CDP-diacylglycerol---glycerol-3-phosphate 3-phosphatidyltransferase: DC008_05635, pgsA (DC008_25955).
- Phosphatidylglycerol => 1,2-Diacyl-sn-glycerol + 1,2-Diacyl-sn-glycerol. Phosphatidylglycerol + H2O <=> 1,2-Diacyl-sn-glycerol + sn-Glycerol 3-phosphate (R02027, EC 3.1.4.3). Catalysed by phospholipase C: DC008_29335.
- CDP-diacylglycerol + Phosphatidylglycerol => Cardiolipin. Phosphatidylglycerol + CDP-diacylglycerol <=> Cardiolipin + CMP (R02030, EC 2.7.8.41). Catalysed by cardiolipin synthase (CMP-forming): DC008_04965.

Modules complete in this genome
- Phosphatidylethanolamine (PE) biosynthesis, PA => PS => PE (M00093)
